NADH dehydrogenase in Dehalobacter CF

Genome GCF_000305815.1 (Clostridia); 13 of 15 orthologous groups present.

- NuoB, NADH:ubiquinone oxidoreductase 20 kD subunit (chain B) or related Fe-S oxidoreductase (COG0377; EC 7.1.1.2): DCF50_RS11390 (WP_015044338.1, 179 aa)
  a ubiquinone + NADH + 5 H(+)(in) = a ubiquinol + NAD(+) + 4 H(+)(out)
- NuoD, NADH:ubiquinone oxidoreductase 49 kD subunit (chain D) (COG0649; EC 7.1.1.2): DCF50_RS11380 (WP_034379158.1, 369 aa)
  a ubiquinone + NADH + 5 H(+)(in) = a ubiquinol + NAD(+) + 4 H(+)(out)
- NuoK, NADH:ubiquinone oxidoreductase subunit 11 or 4L (chain K) (COG0713; EC 7.1.1.2): DCF50_RS11360 (WP_015044332.1, 111 aa)
  a ubiquinone + NADH + 5 H(+)(in) = a ubiquinol + NAD(+) + 4 H(+)(out)
- NuoA, NADH:ubiquinone oxidoreductase subunit 3 (chain A) (COG0838; EC 7.1.1.2): DCF50_RS11395 (WP_015044339.1, 118 aa)
  a ubiquinone + NADH + 5 H(+)(in) = a ubiquinol + NAD(+) + 4 H(+)(out)
- NuoJ, NADH:ubiquinone oxidoreductase subunit 6 (chain J) (COG0839; EC 7.1.1.2): DCF50_RS11365 (WP_015044333.1, 166 aa)
  a ubiquinone + NADH + 5 H(+)(in) = a ubiquinol + NAD(+) + 4 H(+)(out)
- NuoC, NADH:ubiquinone oxidoreductase 27 kD subunit (chain C) (COG0852; EC 7.1.1.2): DCF50_RS04130 (WP_015042850.1, 120 aa), DCF50_RS11055 (WP_015044272.1, 128 aa), DCF50_RS11385 (WP_015044337.1, 153 aa)
  a ubiquinone + NADH + 5 H(+)(in) = a ubiquinol + NAD(+) + 4 H(+)(out)
- NuoH, NADH:ubiquinone oxidoreductase subunit 1 (chain H) (COG1005; EC 7.1.1.2): DCF50_RS11375 (WP_015044335.1, 348 aa)
  a ubiquinone + NADH + 5 H(+)(in) = a ubiquinol + NAD(+) + 4 H(+)(out)
- NuoN, NADH:ubiquinone oxidoreductase subunit 2 (chain N) (COG1007; EC 7.1.1.2): DCF50_RS11345 (WP_015044329.1, 476 aa)
  a ubiquinone + NADH + 5 H(+)(in) = a ubiquinol + NAD(+) + 4 H(+)(out)
- NuoM, NADH:ubiquinone oxidoreductase subunit 4 (chain M) (COG1008; EC 7.1.1.2): DCF50_RS11350 (WP_015044330.1, 512 aa)
  a ubiquinone + NADH + 5 H(+)(in) = a ubiquinol + NAD(+) + 4 H(+)(out)
- NuoL, Membrane H+-translocase/NADH:ubiquinone oxidoreductase subunit 5 (chain L)/Multisubunit Na+/H+ antiporter, MnhA subunit (COG1009; EC 7.1.1.2): DCF50_RS04145 (WP_015042853.1, 629 aa), DCF50_RS11070 (WP_015044275.1, 625 aa), DCF50_RS11355 (WP_015044331.1, 657 aa)
  a ubiquinone + NADH + 5 H(+)(in) = a ubiquinol + NAD(+) + 4 H(+)(out)
- NuoI, Formate hydrogenlyase subunit 6/NADH:ubiquinone oxidoreductase 23 kD subunit (chain I) (COG1143; EC 7.1.1.2): DCF50_RS03740 (WP_015042770.1, 271 aa), DCF50_RS04120 (WP_015042848.1, 140 aa), DCF50_RS11045 (WP_015044270.1, 129 aa), DCF50_RS11370 (WP_015044334.1, 137 aa), DCF50_RS13525 (WP_015044771.1, 1183 aa)
  a ubiquinone + NADH + 5 H(+)(in) = a ubiquinol + NAD(+) + 4 H(+)(out)
- NuoF, NADH:ubiquinone oxidoreductase, NADH-binding 51 kD subunit (chain F) (COG1894; EC 7.1.1.2): DCF50_RS04590 (WP_015042942.1, 1028 aa), DCF50_RS07810 (WP_242824877.1, 444 aa), DCF50_RS07930 (WP_015043675.1, 648 aa), DCF50_RS08045 (WP_242824879.1, 428 aa)
  a ubiquinone + NADH + 5 H(+)(in) = a ubiquinol + NAD(+) + 4 H(+)(out)
- NuoE, NADH:ubiquinone oxidoreductase 24 kD subunit (chain E) (COG1905; EC 7.1.1.2): DCF50_RS04595 (WP_015042943.1, 169 aa), DCF50_RS07820 (WP_015043652.1, 175 aa), DCF50_RS07935 (WP_015043676.1, 165 aa), DCF50_RS08040 (WP_015043697.1, 159 aa)
  a ubiquinone + NADH + 5 H(+)(in) = a ubiquinol + NAD(+) + 4 H(+)(out)
Not found in this genome: NuoG (COG1034), NDUFA12 (COG3761)
